# Toluene degradation - Kosakonia oryzae
KEGG pathway kor00623
Organism: Kosakonia oryzae (Prokaryotes > Bacteria > Enterobacteria > Kosakonia)
The steps and any description are KEGG's general ones. This genome's genes are matched to them by orthology.
Class: Metabolism > Xenobiotics biodegradation and metabolism

## Reactions
- 3-Chloro-2-methyldienelactone => 3-Chloro-2-methylmaleylacetate. 3-Chloro-2-methyldienelactone + H2O <=> 3-Chloro-2-methylmaleylacetate (R09220, EC 3.1.1.45). Catalysed by carboxymethylenebutenolidase: AWR26_24025.
- 2-Chloro-5-methyl-cis-dienelactone => 2-Chloro-5-methylmaleylacetate. 2-Chloro-5-methyl-cis-dienelactone + H2O <=> 2-Chloro-5-methylmaleylacetate (R09222, EC 3.1.1.45). Catalysed by carboxymethylenebutenolidase: AWR26_24025.
